Peptidoglycan biosynthesis in Acetivibrio saccincola

Class: Cell wall biogenesis. Proteins placed by automatic annotation (unreviewed entries).

Member: D-alanine--D-alanine ligase (EC 6.3.2.4). Genes: ddl (HVS_01765, A0A2K9E4C3)
  2 D-alanine + ATP = D-alanyl-D-alanine + ADP + phosphate + H(+) [RHEA:11224]
Member: UDP-N-acetylmuramate dehydrogenase (EC 1.3.1.98). Genes: murB (HVS_12300, A0A2K9E3M6)
  UDP-N-acetyl-alpha-D-muramate + NADP(+) = UDP-N-acetyl-3-O-(1-carboxyvinyl)-alpha-D-glucosamine + NADPH + H(+) [RHEA:12248]
Member: glutamate racemase (EC 5.1.1.3). Genes: murI (HVS_01770, A0A2K9DXN4)
  L-glutamate = D-glutamate [RHEA:12813]
Member: UDP-N-acetylmuramoyl-L-alanine--D-glutamate ligase (EC 6.3.2.9). Genes: murD (HVS_07680, A0A2K9EPM4)
  UDP-N-acetyl-alpha-D-muramoyl-L-alanine + D-glutamate + ATP = UDP-N-acetyl-alpha-D-muramoyl-L-alanyl-D-glutamate + ADP + phosphate + H(+) [RHEA:16429]
Member: UDP-N-acetylglucosamine 1-carboxyvinyltransferase (EC 2.5.1.7). Genes: murAA2 (HVS_15735, A0A2K9E5K5), murAB (HVS_16200, A0A2K9E6S1)
  phosphoenolpyruvate + UDP-N-acetyl-alpha-D-glucosamine = UDP-N-acetyl-3-O-(1-carboxyvinyl)-alpha-D-glucosamine + phosphate [RHEA:18681]
Member: UDP-N-acetylmuramate--L-alanine ligase (EC 6.3.2.8). Genes: murC1 (HVS_00520, A0A2K9E804)
  UDP-N-acetyl-alpha-D-muramate + L-alanine + ATP = UDP-N-acetyl-alpha-D-muramoyl-L-alanine + ADP + phosphate + H(+) [RHEA:23372]
Member: UDP-N-acetylmuramoyl-L-alanyl-D-glutamate--2,6-diaminopimelate ligase (EC 6.3.2.13). Genes: murE (HVS_10605, A0A2K9E8U5)
  UDP-N-acetyl-alpha-D-muramoyl-L-alanyl-D-glutamate + meso-2,6-diaminopimelate + ATP = UDP-N-acetyl-alpha-D-muramoyl-L-alanyl-gamma-D-glutamyl-meso-2,6-diaminopimelate + ADP + phosphate + H(+) [RHEA:23676]
Member: peptidoglycan glycosyltransferase (EC 2.4.99.28). Genes: ponA (HVS_03320, A0A2K9DYN5)
  [GlcNAc-(1->4)-Mur2Ac(oyl-L-Ala-gamma-D-Glu-L-Lys-D-Ala-D-Ala)](n)-di-trans,octa-cis-undecaprenyl diphosphate + beta-D-GlcNAc-(1->4)-Mur2Ac(oyl-L-Ala-gamma-D-Glu-L-Lys-D-Ala-D-Ala)-di-trans,octa-cis-undecaprenyl diphosphate = [GlcNAc-(1->4)-Mur2Ac(oyl-L-Ala-gamma-D-Glu-L-Lys-D-Ala-D-Ala)](n+1)-di-trans,octa-cis-undecaprenyl diphosphate + di-trans,octa-cis-undecaprenyl diphosphate + H(+) [RHEA:23708]
Member: UDP-N-acetylmuramoyl-tripeptide--D-alanyl-D-alanine ligase (EC 6.3.2.10). Genes: murF (HVS_10600, A0A2K9EFL3)
  D-alanyl-D-alanine + UDP-N-acetyl-alpha-D-muramoyl-L-alanyl-gamma-D-glutamyl-meso-2,6-diaminopimelate + ATP = UDP-N-acetyl-alpha-D-muramoyl-L-alanyl-gamma-D-glutamyl-meso-2,6-diaminopimeloyl-D-alanyl-D-alanine + ADP + phosphate + H(+) [RHEA:28374]
Member: phospho-N-acetylmuramoyl-pentapeptide-transferase (EC 2.7.8.13). Genes: mraY (HVS_10595, A0A2K9ECZ5)
  UDP-N-acetyl-alpha-D-muramoyl-L-alanyl-gamma-D-glutamyl-meso-2,6-diaminopimeloyl-D-alanyl-D-alanine + di-trans,octa-cis-undecaprenyl phosphate = di-trans,octa-cis-undecaprenyl diphospho-N-acetyl-alpha-D-muramoyl-L-alanyl-D-glutamyl-meso-2,6-diaminopimeloyl-D-alanyl-D-alanine + UMP [RHEA:28386]
Member: undecaprenyldiphospho-muramoylpentapeptide beta-N-acetylglucosaminyltransferase (EC 2.4.1.227). Genes: murG (HVS_10585, A0A2K9E2P5)
  di-trans,octa-cis-undecaprenyl diphospho-N-acetyl-alpha-D-muramoyl-L-alanyl-D-glutamyl-meso-2,6-diaminopimeloyl-D-alanyl-D-alanine + UDP-N-acetyl-alpha-D-glucosamine = di-trans,octa-cis-undecaprenyl diphospho-[N-acetyl-alpha-D-glucosaminyl-(1->4)]-N-acetyl-alpha-D-muramoyl-L-alanyl-D-glutamyl-meso-2,6-diaminopimeloyl-D-alanyl-D-alanine + UDP + H(+) [RHEA:31227]
Member: lipid II isoglutaminyl synthase (glutamine-hydrolyzing) (EC 6.3.5.13); glutaminase (EC 3.5.1.2). Genes: gatD (HVS_10515, A0A2K9E6I4)
  beta-D-GlcNAc-(1->4)-Mur2Ac(oyl-L-Ala-gamma-D-Glu-L-Lys-D-Ala-D-Ala)-di-trans,octa-cis-undecaprenyl diphosphate + L-glutamine + ATP + H2O = beta-D-GlcNAc-(1->4)-Mur2Ac(oyl-L-Ala-D-isoglutaminyl-L-Lys-D-Ala-D-Ala)-di-trans,octa-cis-undecaprenyl diphosphate + L-glutamate + ADP + phosphate + H(+) [RHEA:57928]
  L-glutamine + H2O = L-glutamate + NH4(+) [RHEA:15889]
Member: lipid II isoglutaminyl synthase (glutamine-hydrolyzing) (EC 6.3.5.13). Genes: murC2 (HVS_10510, A0A2K9E2L6)
  beta-D-GlcNAc-(1->4)-Mur2Ac(oyl-L-Ala-gamma-D-Glu-L-Lys-D-Ala-D-Ala)-di-trans,octa-cis-undecaprenyl diphosphate + L-glutamine + ATP + H2O = beta-D-GlcNAc-(1->4)-Mur2Ac(oyl-L-Ala-D-isoglutaminyl-L-Lys-D-Ala-D-Ala)-di-trans,octa-cis-undecaprenyl diphosphate + L-glutamate + ADP + phosphate + H(+) [RHEA:57928]
  beta-D-GlcNAc-(1->4)-Mur2Ac(oyl-L-Ala-gamma-D-Glu-L-Lys-D-Ala-D-Ala)-di-trans,octa-cis-undecaprenyl diphosphate + ATP = beta-D-GlcNAc-(1->4)-Mur2Ac(oyl-L-Ala-gamma-D-O-P-Glu-L-Lys-D-Ala-D-Ala)-di-trans,octa-cis-undecaprenyl diphosphate + ADP [RHEA:59488]
  beta-D-GlcNAc-(1->4)-Mur2Ac(oyl-L-Ala-gamma-D-O-P-Glu-L-Lys-D-Ala-D-Ala)-di-trans,octa-cis-undecaprenyl diphosphate + NH4(+) = beta-D-GlcNAc-(1->4)-Mur2Ac(oyl-L-Ala-D-isoglutaminyl-L-Lys-D-Ala-D-Ala)-di-trans,octa-cis-undecaprenyl diphosphate + phosphate + H(+) [RHEA:57932]
Other members. Genes: dacF1 (HVS_06355, A0A2K9E094), murJ (HVS_07640, A0A2K9E0Y7), yciB (HVS_08645, A0A2K9E1H9), dacB1 (HVS_05920, A0A2K9EAH6), dacC (HVS_05110, A0A2K9ECL4), dacF2 (HVS_09660, A0A2K9EMK5)
